One subsystem of EMBL GEMs Marivirga tractuosa DSM 4126, a genome-scale metabolic model of Marivirga tractuosa DSM 4126: 46 reactions and 29 genes.
The model file names no subsystems; reactions are grouped by the subsystem or pathway that their identifiers have in BiGG, VMH, KEGG or MetaCyc, so a group may be only a fragment of its pathway.

1. L-arabinose transport via proton symport
   L-Arabinose [extracellular space] + H+ [extracellular space] <-> L-Arabinose [cytosol] + H+ [cytosol]
   Genes: WP_013453705.1

2. L aspartate reversible transport via proton symport
   L-Aspartate [extracellular space] + H+ [extracellular space] <-> L-Aspartate [cytosol] + H+ [cytosol]
   Genes: WP_041650606.1

3. Cadminum transport out via antiport
   Cadmium [cytosol] + H+ [extracellular space] + Potassium [extracellular space] -> H+ [cytosol] + Potassium [cytosol] + Cadmium [extracellular space]
   Genes: WP_013453355.1

4. Choline transport via ABC system
   ATP [cytosol] + H2O [cytosol] + Choline [extracellular space] -> ADP [cytosol] + Choline [cytosol] + H+ [cytosol] + Phosphate [cytosol]
   Genes: WP_013452326.1 and WP_013452327.1

5. Citrate transport in via Ni complex
   Citrate [extracellular space] + H+ [extracellular space] + Nickel [extracellular space] -> Citrate [cytosol] + H+ [cytosol] + Nickel [cytosol]

6. COAt
   CoA [extracellular space] <-> CoA [cytosol]

7. Cobalt (Co+2) transport via diffusion (extracellular to cytoplasm)
   Co2+ [cytosol] <-> Co2+ [extracellular space]

8. L-carnitine transport via ABC system
   ATP [cytosol] + H2O [cytosol] + L-Carnitine [extracellular space] -> ADP [cytosol] + L-Carnitine [cytosol] + H+ [cytosol] + Phosphate [cytosol]
   Genes: WP_013452326.1 and WP_013452327.1

9. Copper export via ATPase, EC 3.6.3.4
   ATP [cytosol] + Cu2+ [cytosol] + H2O [cytosol] -> ADP [cytosol] + H+ [cytosol] + Phosphate [cytosol] + Cu2+ [extracellular space]
   Genes: WP_013454186.1 or WP_013454192.1

10. Diacetyl transport out via proton antiport
   H+ [extracellular space] + Diacetyl [cytosol] -> H+ [cytosol] + Diacetyl [extracellular space]

11. D-alanine transport via proton symport
   D-Alanine [extracellular space] + H+ [extracellular space] <-> D-Alanine [cytosol] + H+ [cytosol]
   Genes: WP_013455896.1

12. Dextrin transport in via proton symport
   H+ [extracellular space] + Dextrin [extracellular space] -> H+ [cytosol] + Dextrin [cytosol]

13. D-serine transport via proton symport
   H+ [extracellular space] + D-Serine [extracellular space] <-> H+ [cytosol] + D-Serine [cytosol]
   Genes: WP_013455896.1

14. Iron (II) transport via ABC system
   ATP [cytosol] + H2O [cytosol] + Fe2+ [extracellular space] -> ADP [cytosol] + Fe2+ [cytosol] + H+ [cytosol] + Phosphate [cytosol]
   Genes: WP_013455011.1

15. Iron  III  dicitrate transport via ABC system
   ATP [cytosol] + H2O [cytosol] + 2 Citrate [extracellular space] + Fe3+ [extracellular space] -> ADP [cytosol] + 2 Citrate [cytosol] + Fe3+ [cytosol] + H+ [cytosol] + Phosphate [cytosol]
   Genes: WP_013454536.1 or WP_013455735.1

16. D-fructose transport in via proton symport (periplasm)
   D-Fructose [periplasm] + H+ [periplasm] -> D-Fructose [cytosol] + H+ [cytosol]
   Genes: WP_013453705.1

17. D galactose transport in via proton symport
   D-Galactose [extracellular space] + H+ [extracellular space] -> D-Galactose [cytosol] + H+ [cytosol]
   Genes: WP_013453705.1

18. Galactitol transport via PEP:Pyr PTS
   Phosphoenolpyruvate [cytosol] + Galactitol [extracellular space] -> Galactitol 1-phosphate [cytosol] + Pyruvate [cytosol]

19. Glucan transport via ATP transporter
   ATP [cytosol] + H2O [cytosol] + Beta-1,3/1,4-glucan (Barley, n=6, Glc beta1->3,4 Glc) [extracellular space] -> ADP [cytosol] + H+ [cytosol] + Phosphate [cytosol] + Beta-1,3/1,4-glucan (Barley, n=6, Glc beta1->3,4 Glc) [cytosol]

20. Glucan transport via ATP transporter
   ATP [cytosol] + H2O [cytosol] + Beta-1,3/1,4-glucan (Barley, n=4, Glc beta1->3,4 Glc) [extracellular space] -> ADP [cytosol] + H+ [cytosol] + Phosphate [cytosol] + Beta-1,3/1,4-glucan (Barley, n=4, Glc beta1->3,4 Glc) [cytosol]

21. L glutamate transport via proton symport  reversible
   L-Glutamate [extracellular space] + H+ [extracellular space] <-> L-Glutamate [cytosol] + H+ [cytosol]
   Genes: WP_013455089.1 or WP_041650606.1

22. Na+/glutamate symport
   L-Glutamate [extracellular space] + Sodium [extracellular space] -> L-Glutamate [cytosol] + Sodium [cytosol]
   Genes: WP_041650606.1

23. Glycine betaine transport via ABC system
   ATP [cytosol] + H2O [cytosol] + Glycine betaine [extracellular space] -> ADP [cytosol] + Glycine betaine [cytosol] + H+ [cytosol] + Phosphate [cytosol]
   Genes: WP_013452326.1 and WP_013452327.1

24. Glycine betaine transport via proton symport, reversible
   Glycine betaine [extracellular space] + H+ [extracellular space] <-> Glycine betaine [cytosol] + H+ [cytosol]
   Genes: WP_013455024.1

25. Glycerol transport via uniport (facilitated diffusion)
   Glycerol [extracellular space] -> Glycerol [cytosol]
   Genes: WP_013455873.1

26. Hexadecanoate transport via proton symport
   H+ [periplasm] + Hexadecanoate (n-C16:0) [periplasm] -> H+ [cytosol] + Hexadecanoate (n-C16:0) [cytosol]
   Genes: WP_013452250.1

27. Inositol transport in via proton symport
   H+ [extracellular space] + Myo-Inositol [extracellular space] <-> H+ [cytosol] + Myo-Inositol [cytosol]

28. Potassium transport via uniport (facilitated diffusion)
   Potassium [extracellular space] -> Potassium [cytosol]
   Genes: WP_013452214.1

29. Malate HNa lactate antiporter
   L-Lactate [cytosol] + Sodium [cytosol] + 2 H+ [extracellular space] + L-Malate [extracellular space] -> 2 H+ [cytosol] + L-Malate [cytosol] + L-Lactate [extracellular space] + Sodium [extracellular space]
   Genes: WP_013452181.1

30. MALTHPabc
   ATP [cytosol] + H2O [cytosol] + Maltoheptaose [extracellular space] -> ADP [cytosol] + H+ [cytosol] + Maltoheptaose [cytosol] + Phosphate [cytosol]

31. Magnesium transport in/out via permease (no H+)
   Magnesium [extracellular space] -> Magnesium [cytosol]
   Genes: WP_013454912.1 or WP_013455310.1

32. Manganese transport via ABC system, EC 3.6.3.35
   ATP [cytosol] + H2O [cytosol] + Mn2+ [extracellular space] -> ADP [cytosol] + H+ [cytosol] + Mn2+ [cytosol] + Phosphate [cytosol]
   Genes: WP_013452844.1 and WP_013452845.1 and WP_013452846.1 and WP_013452848.1

33. Manganese transport in via proton symport
   H+ [extracellular space] + Mn2+ [extracellular space] -> H+ [cytosol] + Mn2+ [cytosol]
   Genes: WP_013452634.1

34. Ammonia ireversible transport (periplasm)
   H+ [periplasm] + Ammonium [periplasm] -> H+ [cytosol] + Ammonium [cytosol]
   Genes: WP_013454916.1

35. O-antigen unit (O5) translocase
   H+ [periplasm] + Undecaprenyl diphosphate galactose-rhamnose-mannose-abequose-acetyl [cytosol] -> H+ [cytosol] + Undecaprenyl diphosphate galactose-rhamnose-mannose-abequose-acetyl [periplasm]

36. O-antigen unit (O5) translocase
   Undecaprenyl diphosphate galactose-rhamnose-mannose-abequose-acetyl [periplasm] -> Undecaprenyl diphosphate galactose-rhamnose-mannose-abequose-acetyl [extracellular space]

37. Phosphate transport in/out via three Na+ symporter
   3 Sodium [extracellular space] + Phosphate [extracellular space] -> 3 Sodium [cytosol] + Phosphate [cytosol]
   Genes: WP_013453883.1

38. Inorganic diphosphatase (sodium translocation)
   H2O [cytosol] + Sodium [cytosol] + Diphosphate [cytosol] -> H+ [cytosol] + 2 Phosphate [cytosol] + Sodium [extracellular space]
   Genes: WP_013452921.1

39. L-proline transport via ABC system
   ATP [cytosol] + H2O [cytosol] + L-Proline [extracellular space] -> ADP [cytosol] + H+ [cytosol] + Phosphate [cytosol] + L-Proline [cytosol]
   Genes: WP_013452326.1 and WP_013452327.1

40. Sulfate transport in via proton symport
   H+ [extracellular space] + Sulfate [extracellular space] -> H+ [cytosol] + Sulfate [cytosol]
   Genes: WP_013452263.1

41. Spermidine transport via ABC system, EC 3.6.3.31
   ATP [cytosol] + H2O [cytosol] + Spermidine [extracellular space] -> ADP [cytosol] + H+ [cytosol] + Phosphate [cytosol] + Spermidine [cytosol]

42. Sulfur diffusion
   Sulfur [extracellular space] <-> Sulfur [cytosol]
   Genes: none (spontaneous)

43. Trehalose transport via PEP:Pyr PTS, EC 2.7.1.69
   Phosphoenolpyruvate [cytosol] + Trehalose [extracellular space] -> Pyruvate [cytosol] + Alpha,alpha'-Trehalose 6-phosphate [cytosol]

44. D-xylose transport in via proton symport
   H+ [extracellular space] + D-Xylose [extracellular space] -> H+ [cytosol] + D-Xylose [cytosol]
   Genes: WP_013452321.1 or WP_013453705.1

45. Citrate transport in via Zn complex
   Citrate [extracellular space] + H+ [extracellular space] + Zinc [extracellular space] -> Citrate [cytosol] + H+ [cytosol] + Zinc [cytosol]

46. Zinc transport out via antiport
   Zinc [cytosol] + H+ [extracellular space] + Potassium [extracellular space] -> H+ [cytosol] + Potassium [cytosol] + Zinc [extracellular space]
   Genes: WP_013453355.1

Genes: WP_013453705.1, WP_041650606.1, WP_013453355.1, WP_013452326.1, WP_013452327.1, WP_013454186.1, WP_013454192.1, WP_013455896.1, WP_013455011.1, WP_013454536.1, WP_013455735.1, WP_013455089.1, WP_013455024.1, WP_013455873.1, WP_013452250.1, WP_013452214.1, WP_013452181.1, WP_013454912.1, WP_013455310.1, WP_013452844.1, WP_013452845.1, WP_013452846.1, WP_013452848.1, WP_013452634.1, WP_013454916.1, WP_013453883.1, WP_013452921.1, WP_013452263.1, WP_013452321.1

Subsystem: Transport